XMP biosynthesis via salvage pathway in Litoreibacter arenae DSM 19593

Class: Purine metabolism. Proteins placed by automatic annotation (unreviewed entries).

Sub-pathway: XMP from xanthine
Step 1 of 1: xanthine phosphoribosyltransferase (EC 2.4.2.22); hypoxanthine phosphoribosyltransferase (EC 2.4.2.8). Genes: gpt (thalar_01808, S9QC51)
  XMP + diphosphate = xanthine + 5-phospho-alpha-D-ribose 1-diphosphate [RHEA:10800]
  IMP + diphosphate = hypoxanthine + 5-phospho-alpha-D-ribose 1-diphosphate [RHEA:17973]
  GMP + diphosphate = guanine + 5-phospho-alpha-D-ribose 1-diphosphate [RHEA:25424]
